NAD(+) biosynthesis in Hoylesella shahii DSM 15611 = JCM 12083

Class: Cofactor biosynthesis. Proteins placed by automatic annotation (unreviewed entries).

Sub-pathway: iminoaspartate from L-aspartate (oxidase route)
Step 1 of 1: L-aspartate oxidase (EC 1.4.3.16). Genes: EJ73_01642 (A0A318HXW2)
  L-aspartate + O2 = iminosuccinate + H2O2 [RHEA:25876]

Sub-pathway: nicotinate D-ribonucleotide from nicotinate
Step 1 of 1: nicotinate phosphoribosyltransferase (EC 6.3.4.21). Genes: EJ73_01595 (A0A318HY61)
  5-phospho-alpha-D-ribose 1-diphosphate + nicotinate + ATP + H2O = nicotinate beta-D-ribonucleotide + ADP + phosphate + diphosphate [RHEA:36163]

Sub-pathway: quinolinate from iminoaspartate
Step 1 of 1: quinolinate synthase (EC 2.5.1.72). Genes: EJ73_01641 (A0A318HSY4)
  iminosuccinate + dihydroxyacetone phosphate = quinolinate + phosphate + 2 H2O + H(+) [RHEA:25888]

Sub-pathway: nicotinate D-ribonucleotide from quinolinate
Step 1 of 1: nicotinate-nucleotide diphosphorylase (carboxylating) (EC 2.4.2.19). Genes: EJ73_01640 (A0A318HST4)
  nicotinate beta-D-ribonucleotide + CO2 + diphosphate = quinolinate + 5-phospho-alpha-D-ribose 1-diphosphate + 2 H(+) [RHEA:12733]

Sub-pathway: deamido-NAD(+) from nicotinate D-ribonucleotide
Step 1 of 1: nicotinate-nucleotide adenylyltransferase (EC 2.7.7.18). Genes: nadD (EJ73_00746, A0A318I7E7)
  nicotinate beta-D-ribonucleotide + ATP + H(+) = deamido-NAD(+) + diphosphate [RHEA:22860]

Sub-pathway: NAD(+) from deamido-NAD(+) (L-Gln route)
Step 1 of 1: NAD(+) synthase (glutamine-hydrolyzing) (EC 6.3.5.1). Genes: nadE (EJ73_01174, A0A318HVE3)
  deamido-NAD(+) + L-glutamine + ATP + H2O = L-glutamate + AMP + diphosphate + NAD(+) + H(+) [RHEA:24384]
